One subsystem of Gut microbiome atlas model msp_0111, a genome-scale metabolic model of Faecalimonas umbilicata (metagenomic species pangenome msp_0111): 13 reactions.
The model file names no subsystems; reactions are grouped by the subsystem or pathway that their identifiers have in BiGG, VMH, KEGG or MetaCyc, so a group may be only a fragment of its pathway.

1. Glycerol:NAD+ oxidoreductase, EC 1.1.1.1, 1.1.1.2, 1.1.1.21, 1.1.1.72
   NADH + H+ + D-Glyceraldehyde → NAD + Glycerol  (cytosol)

2. ATP:glycerol 3-phosphotransferase, EC 2.7.1.30
   ATP + Glycerol → ADP + Glycerol-3-phosphate  (cytosol)

3. acyl-CoA:sn-glycerol-3-phosphate 1-O-acyltransferase, EC 2.3.1.15
   Glycerol-3-phosphate + Acyl-CoA → CoA + 1-Acyl-sn-glycerol 3-phosphate  (cytosol)

4. 1-acylglycerol-3-phosphate O-acyltransferase, EC 2.3.1.51
   1-Acyl-sn-glycerol 3-phosphate + Acyl-CoA → CoA + 1,2-diacyl-sn-glycerol 3-phosphate  (cytosol)

5. Glycerol:NADP+ oxidoreductase, EC 1.1.1.1, 1.1.1.2, 1.1.1.21, 1.1.1.72
   NADPH + H+ + D-Glyceraldehyde → NADP + Glycerol  (cytosol)

6. Glycerol-ester acylhydrolase, EC 3.1.1.23, 3.1.1.79
   H2O + Glyceride → Carboxylic acid + H+ + Glycerol  (cytosol)

7. D-Glyceraldehyde:NAD+ oxidoreductase, EC 1.2.1.3
   H2O + NAD + D-Glyceraldehyde → NADH + 2 H+ + Glycerate  (cytosol)

8. Digalactosyl-diacylglycerol galactohydrolase, EC 3.2.1.22
   H2O + DGDG → Galactose + MGDG  (cytosol)

9. ATP:1,2-diacylglycerol 3-phosphotransferase, EC 2.7.1.107
   ATP + 1,2-Diacyl-sn-glycerol → ADP + 1,2-diacyl-sn-glycerol 3-phosphate  (cytosol)

10. UDPglucose:1,2-diacylglycerol 3-D-glucosyltransferase, EC 2.4.1.157
   UDP-glucose + 1,2-Diacyl-sn-glycerol ⇌ UDP + Glcbeta1->3acyl2Gro  (cytosol)

11. Diglucosyl diacylglycerol synthase, EC 2.4.1.-
   UDP-glucose + Glcbeta1->3acyl2Gro ⇌ UDP + Diglucosyl-diacylglycerol  (cytosol)

12. Phosphatidylglycerol:membrane-derived-oligosaccharide-D-glucose, EC 2.7.8.20
   Phosphatidylglycerol + Diglucosyl-diacylglycerol ⇌ 1,2-Diacyl-sn-glycerol + Glycerophosphoglycoglycerolipid  (cytosol)

13. UDP-sulfoquinovose:diacylglycerol alpha-D-sulfoquinovosyltransferase, EC 2.4.1.-
   UDP-6-sulfoquinovose + 1,2-Diacyl-sn-glycerol ⇌ UDP + SQDG  (cytosol)

Subsystem: Glycerolipid metabolism